Siroheme biosynthesis in Acetobacter vaccinii

Class: Porphyrin-containing compound metabolism. Proteins placed by automatic annotation (unreviewed entries).

Sub-pathway: sirohydrochlorin from precorrin-2
Step 1 of 1: precorrin-2 dehydrogenase (EC 1.3.1.76). Genes: cobA (FLP30_06745, A0A5C1YMA4)
  precorrin-2 + NAD(+) = sirohydrochlorin + NADH + 2 H(+) [RHEA:15613]
